L-homocysteine biosynthesis in Pestalotiopsis fici W106-1

Class: Amino-acid biosynthesis. Proteins placed by automatic annotation (unreviewed entries).

Sub-pathway: L-homocysteine from S-adenosyl-L-homocysteine
Step 1 of 1: adenosylhomocysteinase (EC 3.13.2.1). Genes: PFICI_15379 (W3WIK5)
  S-adenosyl-L-homocysteine + H2O = L-homocysteine + adenosine [RHEA:21708]
